Nudcd1
Organism: Rattus norvegicus (translated from human by orthology)
Evidence: text mining, prediction, high-throughput screens or automatic expansion of pathway diagrams; not curated as such by hand
Identifier: A0A9K3Y8F7

Text-mined or predicted regulation:
- Transcription factors without a cited paper, each regulates transcription of Nudcd1: A0A8I5ZMQ8, Foxa1, Gata3, Hnf4a, Runx1, Spi1, Tfap2c [PAZAR, DoRothEA confidence D]; A6IYS9 [HOCOMOCO, ReMap, DoRothEA confidence C]; Esr1, Six5 [ENCODE-proximal]; Ets1 [ENCODE-proximal, PAZAR, DoRothEA confidence D]; F7EYG9 [ReMap, DoRothEA confidence D]